Ectoine biosynthesis in Marinactinospora thermotolerans DSM 45154

Class: Amine and polyamine biosynthesis. Proteins placed by automatic annotation (unreviewed entries).

Sub-pathway: L-ectoine from L-aspartate 4-semialdehyde
Step 1 of 3: diaminobutyrate--2-oxoglutarate transaminase (EC 2.6.1.76). Genes: SAMN02745673_04723 (A0A1T4TAB3)
  L-2,4-diaminobutanoate + 2-oxoglutarate = L-aspartate 4-semialdehyde + L-glutamate [RHEA:11160]
Step 2 of 3: diaminobutyrate acetyltransferase (EC 2.3.1.178). Genes: ectA (SAMN02745673_04724, A0A1T4TAH0)
  L-2,4-diaminobutanoate + acetyl-CoA = (2S)-4-acetamido-2-aminobutanoate + CoA + H(+) [RHEA:16901]
Step 3 of 3: ectoine synthase (EC 4.2.1.108). Genes: ectC (SAMN02745673_04722, A0A1T4TAT7)
  (2S)-4-acetamido-2-aminobutanoate = L-ectoine + H2O [RHEA:17281]
